Methylglyoxal Metabolism in Flexibacter flexilis DSM 6793
Subsystem of EMBL GEMs Flexibacter flexilis DSM 6793, a genome-scale metabolic model of Flexibacter flexilis DSM 6793. It holds 4 reactions and 4 genes.
The model file names no subsystems; reactions are grouped by the subsystem or pathway that their identifiers have in BiGG, VMH, KEGG or MetaCyc, so a group may be only a fragment of its pathway.

1. Methylglyoxal synthase (MGSA), EC 4.2.3.3
   Dihydroxyacetone phosphate -> Methylglyoxal + Phosphate  (cytosol)
   Genes: WP_091506733.1 (can also be spontaneous)

2. Aldose reductase (methylglyoxal) (ALR2), EC 1.1.1.-
   H+ + Methylglyoxal + Nicotinamide adenine dinucleotide phosphate - reduced -> Acetol + Nicotinamide adenine dinucleotide phosphate  (cytosol)
   Genes: WP_091515670.1

3. Lactoylglutathione lyase (LGTHL), EC 4.4.1.5
   Reduced glutathione + Methylglyoxal -> (R)-S-Lactoylglutathione  (cytosol)
   Genes: WP_091510609.1

4. Hydroxyacylglutathione hydrolase (GLYOX), EC 3.1.2.6
   H2O + (R)-S-Lactoylglutathione -> Reduced glutathione + H+ + D-Lactate  (cytosol)
   Genes: WP_091508777.1

Genes: WP_091515670.1, WP_091508777.1, WP_091510609.1, WP_091506733.1